Glutathione biosynthesis in Thiopseudomonas alkaliphila

Class: Sulfur metabolism. Proteins placed by automatic annotation (unreviewed entries).

Sub-pathway: glutathione from L-cysteine and L-glutamate
Step 1 of 2: glutamate--cysteine ligase (EC 6.3.2.2). Genes: gshA (AKN88_07375, A0A0K1XH11)
  L-cysteine + L-glutamate + ATP = gamma-L-glutamyl-L-cysteine + ADP + phosphate + H(+) [RHEA:13285]
Step 2 of 2: glutathione synthase (EC 6.3.2.3). Genes: gshB (AKN88_07020, A0A0K1XE81)
  gamma-L-glutamyl-L-cysteine + glycine + ATP = glutathione + ADP + phosphate + H(+) [RHEA:13557]
